Organism: Alteribacter keqinensis. Proteins placed by automatic annotation (unreviewed entries).

Sub-pathway: sirohydrochlorin from precorrin-2
Step 1 of 1: precorrin-2 dehydrogenase (EC 1.3.1.76). Genes: EBO34_11995 (A0A3M7TRW0)
  precorrin-2 + NAD(+) = sirohydrochlorin + NADH + 2 H(+) [RHEA:15613]

Pathway: siroheme biosynthesis (porphyrin-containing compound metabolism) in Alteribacter keqinensis.
